# Lathosterol oxidase (Sc5d, UniProt Q9EQS5)

Organism: Rattus norvegicus
EC: 1.14.19.20

## Function
Catalyzes a dehydrogenation to introduce C5-6 double bond into lathosterol.

## Reactions catalysed
Lathosterol + NADPH + Oxygen <=> 7-Dehydrocholesterol + NADP + 2 Water